L-cysteine biosynthesis in Paraburkholderia lacunae

Class: Amino-acid biosynthesis. Proteins placed by automatic annotation (unreviewed entries).

Sub-pathway: L-cysteine from L-serine
Step 2 of 2: cysteine synthase (EC 2.5.1.47). Genes: DLM46_34345 (A0A370MXX2), DLM46_00050 (A0A370NFF3)
  O-acetyl-L-serine + hydrogen sulfide = L-cysteine + acetate [RHEA:14829]
